methyl indole-3-acetate interconversion

Organism: Triticum urartu
Source: WheataCyc enzyme list, placed on PMN pathways by enzyme name (computationally predicted pathway/genome database)

Reactions in order:
1. S-adenosyl-L-methionine + (indol-3-yl)acetate => methyl (indol-3-yl)acetate + S-adenosyl-L-homocysteine (EC 2.1.1.278; RXN-9825)
   no enzyme is linked to this step in the database
   follows step 2
2. methyl (indol-3-yl)acetate + H2O => (indol-3-yl)acetate + methanol (EC 3.1.1.1; RXN0A-10711)
   enzyme: carboxylesterase, encoded by TuG1812G0400000949.01, TuG1812G0600000314.01, TuG1812G0100003583.01, TuG1812G0200004795.01, TuG1812G0400001293.01, TuG1812G0400001294.01, TuG1812G0500003209.01, TuG1812G0100004217.01, TuG1812G0100004219.01, TuG1812G0400001396.01, TuG1812G0700002812.01, TuG1812G0700002872.01, TuG1812G0200005846.01, TuG1812G0700003779.01, TuG1812G0700003780.01, TuG1812G0700005001.01, TuG1812G0700005817.01, TuG1812S0000456500.01, TuG1812G0400002602.01, TuG1812G0200000253.01, TuG1812G0200000255.01, TuG1812G0200000272.01, TuG1812G0200000283.01, TuG1812G0200000286.01, TuG1812G0200000288.01, TuG1812G0200000301.01, TuG1812G0300001588.01, TuG1812G0300001589.01, TuG1812S0001951100.01, TuG1812G0300001631.01, TuG1812G0300001632.01, TuG1812G0300001633.01, TuG1812G0300001641.01, TuG1812G0300001643.01, TuG1812G0300001644.01, TuG1812S0002479900.01, TuG1812G0300001705.01, TuG1812S0002545100.01, TuG1812S0002580200.01, TuG1812G0300001778.01, TuG1812G0600002246.01, TuG1812G0500003892.01, TuG1812G0200000516.01, TuG1812S0002964300.01, TuG1812G0500004202.01, TuG1812G0600003060.01, TuG1812G0600003064.01, TuG1812G0500004292.01, TuG1812G0200001393.01, TuG1812G0200001394.01, TuG1812G0200001396.01, TuG1812G0200001485.01, TuG1812G0200001486.01, TuG1812G0200001489.01, TuG1812G0200001490.01, TuG1812G0200001491.01, TuG1812G0500004457.01, TuG1812G0500004527.01, TuG1812G0300003040.01, TuG1812G0500000828.01, TuG1812G0600004011.01, TuG1812G0200001880.01, TuG1812G0100000091.01, TuG1812G0300003544.01, TuG1812G0200002626.01, TuG1812G0200002627.01, TuG1812G0300005852.01, TuG1812G0100001348.01, TuG1812G0700000679.01, TuG1812G0400000125.01, TuG1812G0500002322.01, TuG1812G0700001126.01, TuG1812G0700001128.01, TuG1812G0700001167.01, TuG1812G0700001169.01, TuG1812G0700001173.01, TuG1812G0700001182.01, TuG1812G0500002423.01, TuG1812G0200003600.01, TuG1812G0500002425.01, TuG1812G0500002445.01, TuG1812G0100002954.01, TuG1812G0100002958.01, TuG1812G0100002977.01, TuG1812G0700001613.01, TuG1812G0500002728.01, TuG1812G0500002730.01, TuG1812G0700001831.01, TuG1812G0400000757.01, TuG1812G0600000002.01, TuG1812G0200004430.01, TuG1812G0400000914.01, TuG1812G0400000944.01
   enzyme: Carboxylesterase, encoded by TuG1812G0400001179.01, TuG1812G0200004995.01, TuG1812G0200004999.01, TuG1812G0700003933.01, TuG1812G0400003350.01, TuG1812U0000017900.01, TuG1812U0000337000.01, TuG1812G0300004887.01, TuG1812G0300003667.01

Genes (102): TuG1812G0400000949.01, TuG1812G0600000314.01, TuG1812G0100003583.01, TuG1812G0200004795.01, TuG1812G0400001179.01, TuG1812G0200004995.01, TuG1812G0200004999.01, TuG1812G0400001293.01, TuG1812G0400001294.01, TuG1812G0500003209.01, TuG1812G0100004217.01, TuG1812G0100004219.01, TuG1812G0400001396.01, TuG1812G0700002812.01, TuG1812G0700002872.01, TuG1812G0200005846.01, TuG1812G0700003779.01, TuG1812G0700003780.01, TuG1812G0700003933.01, TuG1812G0700005001.01, TuG1812G0700005817.01, TuG1812S0000456500.01, TuG1812G0400002602.01, TuG1812G0200000253.01, TuG1812G0200000255.01, TuG1812G0200000272.01, TuG1812G0200000283.01, TuG1812G0200000286.01, TuG1812G0200000288.01, TuG1812G0200000301.01, TuG1812G0300001588.01, TuG1812G0300001589.01, TuG1812S0001951100.01, TuG1812G0300001631.01, TuG1812G0300001632.01, TuG1812G0300001633.01, TuG1812G0300001641.01, TuG1812G0300001643.01, TuG1812G0300001644.01, TuG1812S0002479900.01, TuG1812G0300001705.01, TuG1812S0002545100.01, TuG1812S0002580200.01, TuG1812G0300001778.01, TuG1812G0600002246.01, TuG1812G0500003892.01, TuG1812G0200000516.01, TuG1812S0002964300.01, TuG1812G0400003350.01, TuG1812U0000017900.01, TuG1812U0000337000.01, TuG1812G0300004887.01, TuG1812G0500004202.01, TuG1812G0600003060.01, TuG1812G0600003064.01, TuG1812G0500004292.01, TuG1812G0200001393.01, TuG1812G0200001394.01, TuG1812G0200001396.01, TuG1812G0200001485.01, TuG1812G0200001486.01, TuG1812G0200001489.01, TuG1812G0200001490.01, TuG1812G0200001491.01, TuG1812G0500004457.01, TuG1812G0500004527.01, TuG1812G0300003040.01, TuG1812G0500000828.01, TuG1812G0600004011.01, TuG1812G0200001880.01, TuG1812G0100000091.01, TuG1812G0300003544.01, TuG1812G0200002626.01, TuG1812G0200002627.01, TuG1812G0300003667.01, TuG1812G0300005852.01, TuG1812G0100001348.01, TuG1812G0700000679.01, TuG1812G0400000125.01, TuG1812G0500002322.01, TuG1812G0700001126.01, TuG1812G0700001128.01, TuG1812G0700001167.01, TuG1812G0700001169.01, TuG1812G0700001173.01, TuG1812G0700001182.01, TuG1812G0500002423.01, TuG1812G0200003600.01, TuG1812G0500002425.01, TuG1812G0500002445.01, TuG1812G0100002954.01, TuG1812G0100002958.01, TuG1812G0100002977.01, TuG1812G0700001613.01, TuG1812G0500002728.01, TuG1812G0500002730.01, TuG1812G0700001831.01, TuG1812G0400000757.01, TuG1812G0600000002.01, TuG1812G0200004430.01, TuG1812G0400000914.01, TuG1812G0400000944.01

Identifier: PWY0A-6303
Synonyms: MeIAA interconversion; Methyl IAA biosynthesis; MeIAA biosynthesis
Pathway class: Auxin Biosynthesis
Linked pathways: (indol-3-yl)acetate -> indole-3-acetate biosynthesis II
Evidence in the reference record: experimental
References: PMID 16169896, 18467465, 19369216

Summary (from the reference record of this pathway):
Indole-3-acetic acid (IAA) is an abundant form of the potent phytohormone auxin. It affects many aspects of plant growth and development and also participates in responses to biotic and abiotic stimuli [PMID 15749753, 18541211]. IAA can be conjugated to a number of small molecules, including sugars and amino acids and it can be modified with additional functional groups, including a methyl group. All of these additions, including methylation, can affect the biological activity and biochemical properties of this important hormone [PMID 15749753]. The biological relevance of methyl IAA (MeIAA) is still under investigation. The addition of a methyl group to IAA converts it from an acid to a nonpolar compound and should enable it to cross membranes more easily. [PMID 18467465]. Some experiments suggest that MeIAA is an inactive form of IAA [PMID 18467465]. On the other hand, several studies have shown that the exogenous application of MeIAA can cause auxin-like phenotypic changes in plants, and, in some cases, the phenotypes are even stronger than when IAA is applied directly [PMID 16169896, 17926040]. Therefore, if MeIAA is inactive, this suggests that plants must have adequate levels of MeIAA methylesterase activity to convert exogenously applied MeIAA to IAA. Endogenous MeIAA, like methyl salicylate [PMID 17916738], may be a transport form of the hormone that is moved from its site of production to a site of auxin activity and then transformed into active IAA by methylesterases [PMID 18467465]. MeIAA is difficult to detect in plants [PMID 16169896, 18467465], and this compound only accumulates at very low levels in Arabidopsis [PMID 18367217] however it has been observed in a number of plant species (catalogued in KNApSAcK). In addition, the phenotypic effects caused by changes the levels of IAMT or MES activity in plants argue that this pathway is important for normal plant growth and development [PMID 16169896, 18467465]. Additional work will be needed to clarify the biological role of MeIAA and to identify the taxonomic distribution of this pathway that can reversibly methylate an important regulator of plant growth, development, and environmental response. Please note: Neither MeIAA nor MeIAA methylesterase activity have been experimentally verified in Populus trichocarpa or Picea glauca even though both have active IAA methyltransferases [PMID 17499822, 19369216]. However, it seems likely that the back reaction occurs. Notably, Populus trichocarpa and other Picea species do have predicted proteins with high similarity to the MeIAA methylesterase from Arabidopsis.
